1-deoxy-D-xylulose 5-phosphate biosynthesis in Flammeovirga pectinis

Class: Metabolic intermediate biosynthesis. Proteins placed by automatic annotation (unreviewed entries).

Sub-pathway: 1-deoxy-D-xylulose 5-phosphate from D-glyceraldehyde 3-phosphate and pyruvate
Step 1 of 1: 1-deoxy-D-xylulose-5-phosphate synthase (EC 2.2.1.7). Genes: dxs (EI427_16150, A0A3S9P647)
  D-glyceraldehyde 3-phosphate + pyruvate + H(+) = 1-deoxy-D-xylulose 5-phosphate + CO2 [RHEA:12605]
